Organism: Gellertiella hungarica. Proteins placed by automatic annotation (unreviewed entries).

Sub-pathway: dimethylallyl diphosphate from (2E)-4-hydroxy-3-methylbutenyl diphosphate
Step 1 of 1: 4-hydroxy-3-methylbut-2-enyl diphosphate reductase (EC 1.17.7.4). Genes: ispH (GGR23_001621, A0A7W6J439)
  isopentenyl diphosphate + 2 oxidized [2Fe-2S]-[ferredoxin] + H2O = (2E)-4-hydroxy-3-methylbut-2-enyl diphosphate + 2 reduced [2Fe-2S]-[ferredoxin] + 2 H(+) [RHEA:24488]
  dimethylallyl diphosphate + 2 oxidized [2Fe-2S]-[ferredoxin] + H2O = (2E)-4-hydroxy-3-methylbut-2-enyl diphosphate + 2 reduced [2Fe-2S]-[ferredoxin] + 2 H(+) [RHEA:24825]

Pathway: dimethylallyl diphosphate biosynthesis (isoprenoid biosynthesis) in Gellertiella hungarica.
